Organism: Pseudomonas reidholzensis. Proteins placed by automatic annotation (unreviewed entries).

Sub-pathway: menaquinol from 1,4-dihydroxy-2-naphthoate
Step 2 of 2: demethylmenaquinone methyltransferase (EC 2.1.1.163); 2-methoxy-6-polyprenyl-1,4-benzoquinol methylase (EC 2.1.1.201). Genes: ubiE (CCOS865_05384, A0A383S156)
  a 2-demethylmenaquinol + S-adenosyl-L-methionine = a menaquinol + S-adenosyl-L-homocysteine + H(+) [RHEA:42640]
  a 2-methoxy-6-(all-trans-polyprenyl)benzene-1,4-diol + S-adenosyl-L-methionine = a 5-methoxy-2-methyl-3-(all-trans-polyprenyl)benzene-1,4-diol + S-adenosyl-L-homocysteine + H(+) [RHEA:28286]

Pathway: menaquinone biosynthesis (quinol/quinone metabolism) in Pseudomonas reidholzensis.
